# Nutrient uptake > metal homeostasis > iron > chelation-based strategy uptake > ferric cation-chelator transporter (YSL)

Organism: Miscanthus sinensis
Source: MapMan bin assignment (PLAZA 5.0)

Genes assigned to this bin (30):
- Misin08G222500
- Misin11G152200
- Misin12G154100
- Misin11G159900
- Misin08G211600
- Misin07G429100
- Misin16G097300
- Misin11G248200
- Misin11G159600
- Misin16G096700
- Misin08G222400
- Misin11G152400
- Misin12G058000
- Misin12G154300
- Misin12G163700
- Misin07G417100
- Misin05G006800
- Misin12G163800
- Misin05G323300
- Misin05G002200
- Misin07G429200
- Misin12G154000
- Misin16G097400
- Misin12G272500
- Misin11G153200
- Misin07G012600
- Misin12G154200
- Misin11G051900
- Misin07G429000
- Misin07G012400

Identifier: 25.4.2.2.2
Parent bin: Nutrient uptake > metal homeostasis > iron > chelation-based strategy uptake
